Pathway: One carbon pool by folate - Aliarcobacter trophiarum
KEGG pathway atp00670
Organism: Aliarcobacter trophiarum (Prokaryotes > Bacteria > Campylobacterota > Aliarcobacter)
The steps and any description are KEGG's general ones. This genome's genes are matched to them by orthology.
Class: Metabolism > Metabolism of cofactors and vitamins

C1-unit interconversion, prokaryotes (module M00140, partly present)
Step 1: Tetrahydrofolate <=> 5,10-Methylenetetrahydrofolate. 5,10-Methylenetetrahydrofolate + Glycine + H2O <=> Tetrahydrofolate + L-Serine (R00945, EC 2.1.2.1). Catalysed by glycine hydroxymethyltransferase: glyA2 (ATR_0786), glyA1 (ATR_1366).
Step 2: 5,10-Methylenetetrahydrofolate <=> 5,10-Methenyltetrahydrofolate. 5,10-Methylenetetrahydrofolate + NADP+ <=> 5,10-Methenyltetrahydrofolate + NADPH (R01220, EC 1.5.1.5). Catalysed by methylenetetrahydrofolate dehydrogenase (NADP+) / methenyltetrahydrofolate cyclohydrolase: folD (ATR_1552).
Step 3: 5,10-Methenyltetrahydrofolate <=> 10-Formyltetrahydrofolate. 5,10-Methenyltetrahydrofolate + H2O <=> 10-Formyltetrahydrofolate + H+ (R01655, EC 3.5.4.9). Catalysed by methylenetetrahydrofolate dehydrogenase (NADP+) / methenyltetrahydrofolate cyclohydrolase: folD.
Step 4: 10-Formyltetrahydrofolate <=> Tetrahydrofolate. Reaction R00943. No gene is listed for this step.

Further reactions
* L-Methionine => S-Adenosyl-L-methionine. Orthophosphate + Diphosphate + S-Adenosyl-L-methionine <=> ATP + L-Methionine + H2O (R00177, EC 2.5.1.6). Catalysed by S-adenosylmethionine synthetase: metK (ATR_1534).
* 5-Methyltetrahydrofolate <=> Tetrahydrofolate. 5-Methyltetrahydrofolate + L-Homocysteine <=> Tetrahydrofolate + L-Methionine (R00946, EC 2.1.1.13). Catalysed by 5-methyltetrahydrofolate--homocysteine methyltransferase: metH (ATR_0083).
* 5,10-Methylenetetrahydrofolate <=> Tetrahydrofolate. 5,10-Methylenetetrahydrofolate + dUMP + NADPH + H+ <=> Tetrahydrofolate + dTMP + NADP+ (R06613, EC 2.1.1.148). Catalysed by thymidylate synthase (FAD): thy (ATR_1971).
* Folinic acid => 5,10-Methenyltetrahydrofolate. ATP + Folinic acid + H+ <=> ADP + Orthophosphate + 5,10-Methenyltetrahydrofolate (R02301, EC 6.3.3.2). Catalysed by 5-formyltetrahydrofolate cyclo-ligase: fau (ATR_0853).
* 5,10-Methenyltetrahydrofolate => Tetrahydrofolate. 5'-Phosphoribosylglycinamide + 5,10-Methenyltetrahydrofolate + H2O <=> 5'-Phosphoribosyl-N-formylglycinamide + Tetrahydrofolate (R04326, EC 2.1.2.2). Catalysed by phosphoribosylglycinamide formyltransferase 1: purN (ATR_1974).
* 10-Formyltetrahydrofolate => Tetrahydrofolate. 10-Formyltetrahydrofolate + H2O <=> Formate + Tetrahydrofolate (R00944, EC 3.5.1.10). Catalysed by formyltetrahydrofolate deformylase: purU (ATR_1232).
* 10-Formyltetrahydrofolate <=> Tetrahydrofolate. 10-Formyltetrahydrofolate + 5'-Phosphoribosylglycinamide <=> Tetrahydrofolate + 5'-Phosphoribosyl-N-formylglycinamide (R04325, EC 2.1.2.2). Catalysed by phosphoribosylglycinamide formyltransferase 1: purN.
* 10-Formyltetrahydrofolate <=> Tetrahydrofolate. 10-Formyltetrahydrofolate + 1-(5'-Phosphoribosyl)-5-amino-4-imidazolecarboxamide <=> Tetrahydrofolate + 1-(5'-Phosphoribosyl)-5-formamido-4-imidazolecarboxamide (R04560, EC 2.1.2.3). Catalysed by phosphoribosylaminoimidazolecarboxamide formyltransferase / IMP cyclohydrolase: purH (ATR_0377).

Other genes on the map
* lpdA (ATR_0794): pyruvate dehydrogenase multienzyme complex, E3 component dihydrolipoyl dehydrogenase [K00382; EC 1.8.1.4]
